Pathway: Virion - Ebolavirus, Lyssavirus and Morbillivirus - Hirundo rustica (Barn swallow)
KEGG pathway hrt03265
Organism: Hirundo rustica (Barn swallow) (Eukaryotes > Animals > Birds > Passeriformes)
Projected from a reference pathway through KEGG orthologs, so not all of it need apply to this organism.
Class: Genetic Information Processing > Information processing in viruses

Genes
CHRNA1 (120754950): acetylcholine receptor subunit alpha isoform X1 [K04803]
NCAM2 (120749061): neural cell adhesion molecule 2 [K06491]
NCAM1 (120762496): neural cell adhesion molecule 1 isoform X9 [K06491]
NECTIN4 (120748022): nectin-4 [K06593]
NPC1 (120758576): Niemann-Pick C1 protein [K12385]
